Organism: Limnovirga soli. Proteins placed by automatic annotation (unreviewed entries).

Sub-pathway: D-alanine from L-alanine
Step 1 of 1: alanine racemase (EC 5.1.1.1). Genes: GD597_08895 (A0A8J8FCP6)
  L-alanine = D-alanine [RHEA:20249]

Pathway: D-alanine biosynthesis (amino-acid biosynthesis) in Limnovirga soli.
